Hydrogen sulfide biosynthesis in Deinococcus peraridilitoris DSM 19664

Class: Sulfur metabolism. Proteins placed by automatic annotation (unreviewed entries).

Sub-pathway: sulfite from sulfate
Step 1 of 3: sulfate adenylyltransferase (EC 2.7.7.4). Genes: sat (Deipe_3606, L0A6F9)
  sulfate + ATP + H(+) = adenosine 5'-phosphosulfate + diphosphate [RHEA:18133]
Step 2 of 3: adenylyl-sulfate kinase (EC 2.7.1.25). Genes: cysC (Deipe_3608, L0A588)
  adenosine 5'-phosphosulfate + ATP = 3'-phosphoadenylyl sulfate + ADP + H(+) [RHEA:24152]
